# TGFBR2
Organism: Homo sapiens
Evidence: text mining, prediction, high-throughput screens or automatic expansion of pathway diagrams; not curated as such by hand
Identifier: P37173
Protein name: TGF-beta receptor type-2

Text-mined or predicted regulation:
1. CSNK1D (Casein kinase I isoform delta) acts on TGFBR2 [NetworKIN; PMID 17570479]
2. CUX1 (Homeobox protein cut-like 1) induces transcription of TGFBR2 [ExTRI; PMID 10545217, 12794834]
3. CUX1 (Protein CASP) induces transcription of TGFBR2 [ExTRI; PMID 10545217, 12794834]
4. NR3C1 (Glucocorticoid receptor) induces transcription of TGFBR2 [GEREDB; PMID 16887915, 19278840]
5. SP3 (Transcription factor Sp3) induces transcription of TGFBR2 [ExTRI, RegNetwork, TRED, DoRothEA confidence D; PMID 12837748, 18053089]
6. ATF2 (Cyclic AMP-dependent transcription factor ATF-2) induces transcription of TGFBR2 [ExTRI; PMID 1641004]
7. CEBPB (CCAAT/enhancer-binding protein beta) induces transcription of TGFBR2 [ExTRI; PMID 24284203]
8. DLX2 (Homeobox protein DLX-2) induces transcription of TGFBR2 [ExTRI; PMID 21897365]
9. HOXA10 (Homeobox protein Hox-A10) induces transcription of TGFBR2 [ExTRI; PMID 21087928]
10. NFKB1 complex induces transcription of TGFBR2 [ExTRI; PMID 18053089]
11. NFKB1+NFKB2 complex induces transcription of TGFBR2 [ExTRI; PMID 18053089]
12. NFKB1+REL complex induces transcription of TGFBR2 [ExTRI; PMID 18053089]
13. NFKB1+RELA complex induces transcription of TGFBR2 [ExTRI; PMID 18053089]
14. NFKB1+RELB complex induces transcription of TGFBR2 [ExTRI; PMID 18053089]
15. NFKB2 complex induces transcription of TGFBR2 [ExTRI; PMID 18053089]
16. NFKB2+REL complex induces transcription of TGFBR2 [ExTRI; PMID 18053089]
17. NFKB2+RELA complex induces transcription of TGFBR2 [ExTRI; PMID 18053089]
18. NFKB2+RELB complex induces transcription of TGFBR2 [ExTRI; PMID 18053089]
19. NFYA (Nuclear transcription factor Y subunit alpha) induces transcription of TGFBR2 [ExTRI; PMID 22028617]
20. PAX3 (Paired box protein Pax-3) induces transcription of TGFBR2 [ExTRI; PMID 16787918]
21. PLAGL1 (Zinc finger protein PLAGL1) induces transcription of TGFBR2 [ExTRI; PMID 17559664]
22. REL complex induces transcription of TGFBR2 [ExTRI; PMID 18053089]
23. RELA complex induces transcription of TGFBR2 [ExTRI; PMID 18053089]
24. RELA+RELB complex induces transcription of TGFBR2 [ExTRI; PMID 18053089]
25. RELB complex induces transcription of TGFBR2 [ExTRI; PMID 18053089]
26. REL+RELA complex induces transcription of TGFBR2 [ExTRI; PMID 18053089]
27. REL+RELB complex induces transcription of TGFBR2 [ExTRI; PMID 18053089]
28. SMAD2 (SMAD family member 2) induces transcription of TGFBR2 [ExTRI; PMID 16713975]
29. SNAI1 (Zinc finger protein SNAI1) induces transcription of TGFBR2 [ExTRI; PMID 22028892]
30. SSRP1 (FACT complex subunit SSRP1) induces transcription of TGFBR2 [ExTRI; PMID 19088080]
31. TFAP2A (Transcription factor AP-2-alpha) induces transcription of TGFBR2 [ExTRI; PMID 15905358]
32. TP53 (Cellular tumor antigen p53) induces transcription of TGFBR2 [ExTRI; PMID 19351843]
33. Transcription factors without a cited paper, each regulates transcription of TGFBR2: CDX2, KMT2A, TGIF2 [ReMap, DoRothEA confidence D]; CTCF, ESR1, FOXP1, GATA2, GATA3, HNF4A, RUNX1, SOX2, STAT1, TFAP2C [PAZAR, DoRothEA confidence D]; EP300, FOS, FOSL2, FOXA2, JUND, TCF4 [ENCODE-proximal]; ETS2 [RegNetwork, TRED, DoRothEA confidence D]; FOXA1 [ENCODE-proximal, PAZAR, DoRothEA confidence D]; TAL1 [ARACNe-GTEx, PAZAR, DoRothEA confidence D]
34. Transcription factors without a cited paper, each induces transcription of TGFBR2: JUN [TFactS, TRRD, DoRothEA confidence D]
35. Phosphorylation at Ser213 by CSNK1D [KEA; PMID 17570479]